One subsystem of Path2Models BMID000000141627, a genome-scale metabolic model of Anopheles gambiae str. PEST: 13 reactions and 20 genes.
The model assigns no subsystems; reactions are grouped by the KEGG pathway of their KEGG reaction, so a group may be only a fragment of its pathway. Arrows are two-way because the pipeline did not curate directions.

1. D-Ribulose-5-phosphate 3-epimerase, EC 5.1.3.1
   D-xylulose 5-phosphate(2-) <=> D-ribulose 5-phosphate(2-)  (intracellular)
   Genes: AgaP_AGAP005080 or MetaCyc_GDCH_30428_MONOMER
   KEGG R01529

2. beta-D-glucuronoside glucuronosohydrolase, EC 3.2.1.31
   acceptor beta-D-glucuronoside + H2O <=> D-glucopyranuronate + a primary alcohol  (intracellular)
   Genes: AgaP_AGAP011859
   KEGG R01478

3. UDPglucuronate beta-D-glucuronosyltransferase (acceptor-unspecific), EC 2.4.1.17
   acceptor beta-D-glucuronoside + UDP <=> a primary alcohol + UDP-alpha-D-glucuronate(3-)  (intracellular)
   Genes: AgaP_AGAP007374 or AgaP_AGAP007920 or AgaP_AGAP008401
   KEGG R01383

4. UDP-glucose:NAD+ 6-oxidoreductase, EC 1.1.1.22
   H2O + UDP-D-glucose(2-) + 2 NAD(+) <=> 3 H(+) + 2 NADH(2-) + UDP-alpha-D-glucuronate(3-)  (intracellular)
   Genes: AgaP_AGAP006532 or MetaCyc_GDCH_32109_MONOMER
   KEGG R00286

5. L-Arabitol:NAD+ 1-oxidoreductase, EC 1.1.1.21
   H(+) + NADH(2-) + L-arabinopyranose <=> NAD(+) + L-arabinitol  (intracellular)
   Genes: AgaP_AGAP011050 or AgaP_AGAP011051
   KEGG R01758

6. L-Arabitol:NADP+ 1-oxidoreductase, EC 1.1.1.21
   H(+) + L-arabinopyranose + NADPH <=> NADP(+) + L-arabinitol  (intracellular)
   Genes: AgaP_AGAP011050 or AgaP_AGAP011051 or MetaCyc_GDCH_23992_MONOMER
   KEGG R01759

7. Xylitol:NADP+ 4-oxidoreductase (L-xylulose-forming), EC 1.1.1.10
   H(+) + NADPH + L-Xylulose <=> NADP(+) + xylitol  (intracellular)
   Genes: AgaP_AGAP008502
   KEGG R01904

8. xylitol:NADP+ oxidoreductase, EC 1.1.1.21, 1.1.1.307
   H(+) + D-xylose + NADPH <=> NADP(+) + xylitol  (intracellular)
   Genes: AgaP_AGAP011050 or AgaP_AGAP011051
   KEGG R01431

9. D-xylose:NADP+ 1-oxidoreductase, EC 1.1.1.179, 1.1.1.47, 1.3.1.20
   H(+) + D-xylono-1,5-lactone + NADPH <=> D-xylose + NADP(+)  (intracellular)
   Genes: AgaP_AGAP009945
   KEGG R01430

10. 2,5-dioxopentanoate:NADP+ 5-oxidoreductase, EC 1.2.1.-, 1.2.1.26, 1.2.1.3
   H2O + NADP(+) + 2,5-dioxopentanoate <=> 2 H(+) + 2-oxoglutarate + NADPH  (intracellular)
   Genes: AgaP_AGAP003578 or AgaP_AGAP003652
   KEGG R00264

11. L-Gulonate:NAD+ 3-oxidoreductase, EC 1.1.1.45
   L-gulonate + NAD(+) <=> H(+) + NADH(2-) + 3-dehydro-L-gulonate  (intracellular)
   Genes: AgaP_AGAP013544 or MetaCyc_GDCH_33059_MONOMER
   KEGG R02640

12. ATP:D-xylulose 5-phosphotransferase, EC 2.7.1.17
   H(+) + D-xylulose 5-phosphate(2-) + ADP <=> ATP + D-Xylulose  (intracellular)
   Genes: AgaP_AGAP000220
   KEGG R01639

13. UTP:alpha-D-glucose-1-phosphate uridylyltransferase, EC 2.7.7.9
   H(+) + diphosphate(3-) + UDP-D-glucose(2-) <=> H(+) + UTP (3-) + alpha-D-glucose 1-phosphate(2-)  (intracellular)
   Genes: AgaP_AGAP001257 or MetaCyc_GDCH_25592_MONOMER
   KEGG R00289

Genes: AgaP_AGAP005080, MetaCyc_GDCH_30428_MONOMER, AgaP_AGAP011859, AgaP_AGAP000220, AgaP_AGAP011050, AgaP_AGAP011051, MetaCyc_GDCH_23992_MONOMER, AgaP_AGAP008502, AgaP_AGAP013544, MetaCyc_GDCH_33059_MONOMER, AgaP_AGAP001257, MetaCyc_GDCH_25592_MONOMER, AgaP_AGAP007374, AgaP_AGAP007920, AgaP_AGAP008401, AgaP_AGAP006532, MetaCyc_GDCH_32109_MONOMER, AgaP_AGAP009945, AgaP_AGAP003578, AgaP_AGAP003652

Subsystem: Pentose and glucuronate interconversions